Riboflavin biosynthesis in Gordonia aichiensis NBRC 108223

Class: Cofactor biosynthesis. Proteins placed by automatic annotation (unreviewed entries).

Sub-pathway: 2-hydroxy-3-oxobutyl phosphate from D-ribulose 5-phosphate
Step 1 of 1: 3,4-dihydroxy-2-butanone-4-phosphate synthase (EC 4.1.99.12); GTP cyclohydrolase II (EC 3.5.4.25). Genes: ribBA (GOACH_05_01980, L7KI89)
  D-ribulose 5-phosphate = (2S)-2-hydroxy-3-oxobutyl phosphate + formate + H(+) [RHEA:18457]
  GTP + 4 H2O = 2,5-diamino-6-hydroxy-4-(5-phosphoribosylamino)-pyrimidine + formate + 2 phosphate + 3 H(+) [RHEA:23704]

Sub-pathway: 5-amino-6-(D-ribitylamino)uracil from GTP
Step 2 of 4: diaminohydroxyphosphoribosylaminopyrimidine deaminase (EC 3.5.4.26); 5-amino-6-(5-phosphoribosylamino)uracil reductase (EC 1.1.1.193). Genes: ribD (GOACH_05_01950, L7KIK7)
  2,5-diamino-6-hydroxy-4-(5-phosphoribosylamino)-pyrimidine + H2O + H(+) = 5-amino-6-(5-phospho-D-ribosylamino)uracil + NH4(+) [RHEA:21868]
  5-amino-6-(5-phospho-D-ribitylamino)uracil + NADP(+) = 5-amino-6-(5-phospho-D-ribosylamino)uracil + NADPH + H(+) [RHEA:17845]

Sub-pathway: riboflavin from 2-hydroxy-3-oxobutyl phosphate and 5-amino-6-(D-ribitylamino)uracil
Step 1 of 2: 6,7-dimethyl-8-ribityllumazine synthase (EC 2.5.1.78). Genes: ribH (GOACH_05_01990, L7KHG5)
  (2S)-2-hydroxy-3-oxobutyl phosphate + 5-amino-6-(D-ribitylamino)uracil = 6,7-dimethyl-8-(1-D-ribityl)lumazine + phosphate + 2 H2O + H(+) [RHEA:26152]

Not placed at a step:
Other members. Genes: ribB (GOACH_01_00380, L7KDK7), GOACH_18_00910 (L7KPV4)
